Alanine and aspartate metabolism in Treponema vincentii F0403
Subsystem of AGORA2 Treponema vincentii F0403, a genome-scale metabolic model of Treponema vincentii F0403, version 2.01. It holds 5 reactions and 4 genes.

reaction | equation | compartment | EC | gene rule | PMID
Alanine Racemase | L-alanine <=> D-alanine | cytosol | 5.1.1.1 | alr | -
D-alanine--D-alanine ligase (EC 6.3.2.4) | 2 D-alanine + ATP => ADP + D-Alanyl-D-alanine + H+ + phosphate | cytosol | 6.3.2.4 | - | -
asparagine synthetase | L-aspartate + ATP + Ammonium => AMP + L-asparagine + H+ + Diphosphate | cytosol | 6.3.1.1 | asnA | -
L-aspartase | L-aspartate => Fumarate + Ammonium | cytosol | 4.3.1.1 | aspA | -
Aspartate Transaminase | 2-Oxoglutarate + L-aspartate <=> L-glutamate + Oxaloacetate | cytosol | 2.6.1.1 | HMPREF1222_RS01685 | -

Genes: alr, asnA, aspA, HMPREF1222_RS01685